GDP-L-fucose biosynthesis via de novo pathway in Loxia leucoptera

Class: Nucleotide-sugar biosynthesis. Proteins placed by automatic annotation (unreviewed entries).

Sub-pathway: GDP-L-fucose from GDP-alpha-D-mannose
Step 1 of 2: GDP-mannose 4,6-dehydratase (EC 4.2.1.47). Genes: Gmds (LOXLEU_R02151, A0A7K9H2F3)
  GDP-alpha-D-mannose = GDP-4-dehydro-alpha-D-rhamnose + H2O [RHEA:23820]
Step 2 of 2: GDP-L-fucose synthase (EC 1.1.1.271). Genes: Tsta3 (LOXLEU_R04474, A0A7K9GPV3)
  GDP-beta-L-fucose + NADP(+) = GDP-4-dehydro-alpha-D-rhamnose + NADPH + H(+) [RHEA:18885]
